Organism: Microbulbifer agarilyticus. Proteins placed by automatic annotation (unreviewed entries).

Member. Genes: Mag101_16030 (A0A1Q2M9T9)
  apo-[peptidyl-carrier protein] + CoA = holo-[peptidyl-carrier protein] + adenosine 3',5'-bisphosphate + H(+) [RHEA:46228]
  apo-[aryl-carrier protein] + CoA = holo-[aryl-carrier protein] + adenosine 3',5'-bisphosphate + H(+) [RHEA:48404]

Pathway: enterobactin biosynthesis (siderophore biosynthesis) in Microbulbifer agarilyticus.
